pyruvate decarboxylation to acetyl CoA

Organism: Camptotheca acuminata
Source: CacuminataCyc enzyme list, placed on PMN pathways by enzyme name (computationally predicted pathway/genome database)

Identifier: PYRUVDEHYD-PWY
Synonyms: pyruvate dehydrogenase complex; acetyl-CoA biosynthesis I (pyruvate dehydrogenase complex); pyruvic acid decarboxylation to acetyl CoA; pyruvate dehydrogenase system
Pathway class: Acetyl-CoA Biosynthesis; Carboxylic Acid Degradation
Part of: superpathway of acetyl-CoA biosynthesis; superpathway of cytosolic glycolysis (plants), pyruvate dehydrogenase and TCA cycle
Linked pathways: pyruvate -> Glycolysis; acetyl-CoA -> TCA cycle
Evidence in the reference record: experimental

Summary (from the reference record of this pathway):
General Information: 2-Oxo acid dehydrogenase complexes convert 2-oxo acids to the corresponding acyl-CoA derivatives in an irreversible reaction. Five members of this family are known at present, including the pyruvate dehydrogenase complex, the 2-oxoglutarate dehydrogenase complex, the branched-chain α-keto acid dehydrogenase complex, the glycine dehydrogenase complex, and the acetoin dehydrogenase complex. The 2-oxo acid dehydrogenase complexes share a common structure. They consist of three main components, namely a 2-oxo acid dehydrogenase (E1), a dihydrolipoamide acyltransferase (E2), and dihydrolipoamide dehydrogenase (E3). Plants have two forms of pyruvate dehydrogenase complex, one in the plastid and the other in the mitochondrion. The two complexes have distinct physiological roles. The plastid pyruvate dehydrogenase complex provides the main acetyl-CoA source for de novo fatty acid biosynthesis (fatty acid biosynthesis initiation I). The mitochondrial complex provides acetyl-CoA for the TCA cycle II (plants and fungi) cycle and NADH for oxidative phosphorylation. Both complexes are feedback inhibited by acetyl-CoA and NADH. However the two complexes differ in other aspects of enzyme characteristics. The mitochondrial complex but not the plastid one is regulated by phosphorylation. The plastid complex requires higher Mg2+ concentration and more alkaline pH for maximal enzyme activity [PMID 12631264].

Reactions in order:
1. coenzyme A + a [pyruvate dehydrogenase E2 protein] N6-S-acetyldihydrolipoyl-L-lysine => acetyl-CoA + a [pyruvate dehydrogenase E2 protein] N6-dihydrolipoyl-L-lysine (EC 2.3.1.12; RXN0-1133)
   enzyme: lipoate acetyltransferase, encoded by CACGENE14239, CACGENE15254, CACGENE17121, CACGENE00330, CACGENE00360, CACGENE23175, CACGENE23409
   follows step 3
2. a [pyruvate dehydrogenase E2 protein] N6-dihydrolipoyl-L-lysine + NAD+ => a [pyruvate dehydrogenase E2 protein] N6-lipoyl-L-lysine + NADH + H+ (EC 1.8.1.4; RXN0-1132)
   enzyme: dihydrolipoamide dehydrogenase, encoded by CACGENE08739, CACGENE27315, CACGENE16989, CACGENE02000, CACGENE24233
3. pyruvate + a [pyruvate dehydrogenase E2 protein] N6-lipoyl-L-lysine + H+ => a [pyruvate dehydrogenase E2 protein] N6-S-acetyldihydrolipoyl-L-lysine + CO2 (EC 1.2.4.1; RXN0-1134)
   enzyme: pyruvate:[dihydrolipoyllysine-residue acetyltransferase]-lipoyllysine 2-oxidoreductase, encoded by CACGENE26903, CACGENE13295, CACGENE14005, CACGENE18723, CACGENE21179, CACGENE23117, CACGENE23847

Genes (19): CACGENE14239, CACGENE15254, CACGENE17121, CACGENE00330, CACGENE00360, CACGENE23175, CACGENE23409, CACGENE08739, CACGENE27315, CACGENE16989, CACGENE02000, CACGENE24233, CACGENE26903, CACGENE13295, CACGENE14005, CACGENE18723, CACGENE21179, CACGENE23117, CACGENE23847
